CTP biosynthesis via salvage pathway in Pseudolactococcus reticulitermitis

Class: Pyrimidine metabolism. Proteins placed by automatic annotation (unreviewed entries).

Sub-pathway: CTP from cytidine
Step 1 of 3: uridine/cytidine kinase (EC 2.7.1.48). Genes: udk (RsY01_933, A0A224XCH6)
  cytidine + ATP = CMP + ADP + H(+) [RHEA:24674]
  uridine + ATP = UMP + ADP + H(+) [RHEA:16825]
